Organism: Hymenobacter aquaticus. Proteins placed by automatic annotation (unreviewed entries).

Sub-pathway: L-asparagine from L-aspartate (ammonia route)
Step 1 of 1: aspartate--ammonia ligase (EC 6.3.1.1). Genes: asnA (E5K00_01390, A0A4Z0Q1N4)
  L-aspartate + NH4(+) + ATP = L-asparagine + AMP + diphosphate + H(+) [RHEA:11372]

Pathway: L-asparagine biosynthesis (amino-acid biosynthesis) in Hymenobacter aquaticus.
